Glyoxylate and dicarboxylate metabolism in Pedobacter suwonensis DSM 18130
Subsystem of EMBL GEMs Pedobacter suwonensis DSM 18130, a genome-scale metabolic model of Pedobacter suwonensis DSM 18130. It holds 3 reactions and 4 genes.
The model file names no subsystems; reactions are grouped by the subsystem or pathway that their identifiers have in BiGG, VMH, KEGG or MetaCyc, so a group may be only a fragment of its pathway.

1. Formate Dehydrogenase (ferrocytochrome c6) (periplasm) (FDH6pp)
   Formate [cytosol] + 2 Ferricytochrome c6 [periplasm] => CO2 [cytosol] + H+ [cytosol] + 2 Ferrocytochrome c6 [periplasm]
   Genes: WP_090985939.1

2. Glycolate oxidase (GLYCTO1), EC 1.1.3.15
   Glycolate + O2 => Glyoxylate + Hydrogen peroxide  (cytosol)
   Genes: WP_090978943.1

3. Glyoxylate oxidase (GLXO1)
   Glyoxylate + H2O + NAD+ => 2 H+ + NADH + Oxalate  (cytosol)
   Genes: WP_090983390.1 or WP_090985280.1